L-valine degradation in Halomonas caseinilytica

Class: Amino-acid degradation. Proteins placed by automatic annotation (unreviewed entries).

Member: 3-hydroxyisobutyrate dehydrogenase (EC 1.1.1.31). Genes: SAMN05192556_101490 (A0A1M6NRG8)
  3-hydroxy-2-methylpropanoate + NAD(+) = 2-methyl-3-oxopropanoate + NADH + H(+) [RHEA:17681]
